RNA processing > RNA modification > mRNA polyadenylation
Physcomitrium patens, MapMan bin assignment (MapMan store resource 542)

Identifier: 16.2.2
Parent bin: RNA processing > RNA modification
Child terms with annotated genes: RNA processing > RNA modification > mRNA polyadenylation > poly(A) RNA polymerase activity (8); RNA processing > RNA modification > mRNA polyadenylation > Cleavage and Polyadenylation Specificity Factor (CPSF) complex (17); RNA processing > RNA modification > mRNA polyadenylation > Cleavage Stimulatory Factor (CstF) complex (3); RNA processing > RNA modification > mRNA polyadenylation > Cleavage Factor I (CF-Im) complex (3); RNA processing > RNA modification > mRNA polyadenylation > Cleavage Factor II (CF-IIm) complex (3)

RNA processing > RNA modification > mRNA polyadenylation > poly(A) RNA polymerase activity (8):
- pp3c19_20770v3.1
- pp3c21_17360v3.1
- pp3c18_13990v3.1
- pp3c21_9790v3.1
- pp3c18_12120v3.1
- pp3c3_23400v3.1
- pp3c22_11600v3.1
- pp3c18_12110v3.1

RNA processing > RNA modification > mRNA polyadenylation > Cleavage and Polyadenylation Specificity Factor (CPSF) complex (17):
pp3c6_3520v3.1 pp3c1_38750v3.1 pp3c23_19050v3.1 pp3c4_16040v3.1 pp3c2_9100v3.1 pp3c11_22610v3.1 pp3c11_8810v3.1 pp3c7_2840v3.1 pp3c12_4780v3.1 pp3c20_9290v3.1 pp3c8_14260v3.1 pp3c9_11100v3.1 pp3c24_6390v3.1 pp3c2_10640v3.1 pp3c16_16500v3.1 pp3c5_16690v3.1 pp3c5_23920v3.1

RNA processing > RNA modification > mRNA polyadenylation > Cleavage Stimulatory Factor (CstF) complex (3):
- pp3c14_13370v3.1
- pp3c18_4200v3.1
- pp3c3_19050v3.1

RNA processing > RNA modification > mRNA polyadenylation > Cleavage Factor I (CF-Im) complex (3):
- pp3c11_25340v3.1
- pp3c7_7090v3.1
- pp3c8_3770v3.1

RNA processing > RNA modification > mRNA polyadenylation > Cleavage Factor II (CF-IIm) complex (3):
pp3c16_6360v3.1, pp3c16_6390v3.1, pp3c21_6910v3.1
